Organism: Arabidopsis thaliana
Source: MapMan bin assignment (Mercator4 X4, Ensembl Plants 39)

Complex (11):
- AT1G62020 (Coatomer, alpha subunit)
- AT1G79990 (coatomer subunit beta-2)
- AT4G31480 (Coatomer, beta subunit)
- AT1G52360 (Coatomer, beta' subunit)
- AT2G16200 (structural molecule)
- AT3G09800 (SNARE-like superfamily protein)
- AT3G15980 (Coatomer, beta' subunit)
- AT2G21390 (Coatomer, alpha subunit)
- AT5G05010 (clathrin adaptor complexes medium subunit family protein)
- AT4G31490 (Coatomer, beta subunit)
- AT2G34840 (Coatomer epsilon subunit)

Recruiting (13):
- ARF1
- ARF1A1C (Ras-related small GTP-binding family protein)
- ARF3 (ADP-ribosylation factor 3)
- ARFA1B (ADP-ribosylation factor A1B)
- ARFA1D (Ras-related small GTP-binding family protein)
- ARFA1E (ADP-ribosylation factor A1E)
- ARFA1F (ADP-ribosylation factor A1F)
- ARFB1A (ADP-ribosylation factor B1A)
- ARFB1B (ADP-ribosylation factor B1B)
- ARFB1C (ADP-ribosylation factor B1C)
- ARFC1 (ADP-ribosylation factor C1)
- ARFD1B (ADP-ribosylation factor D1B)
- TTN5 (ADP-ribosylation factor family protein)

ARF-GTPase guanyl-nucleotide exchange factor (ARF-GEF) activities (7):
- GNL2 (GNOM-like 2)
- AT4G38200 (SEC7-like guanine nucleotide exchange family protein)
- GNL1 (GNOM-like 1)
- ATMIN7 (HOPM interactor 7)
- AT4G35380 (SEC7-like guanine nucleotide exchange family protein)
- EDA10 (SEC7-like guanine nucleotide exchange family protein)
- GN (sec7 domain-containing protein)

ARF-GTPase-activating (ARF-GAP) activities (13):
- AGD13 (ARF-GAP domain 13)
- AGD15 (ARF-GAP domain 15)
- AGD2
- AGD4 (ARF-GAP domain 4)
- AGD5 (ARF-GAP domain 5)
- AGD6 (ARF-GAP domain 6)
- AGD7 (ARF-GAP domain 7)
- AGD8 (ARF-GAP domain 8)
- AT3G07940 (Calcium-dependent ARF-type GTPase activating protein family)
- RPA (root and pollen arfgap)
- SFC (ARF GTPase-activating protein)
- ZAC (Calcium-dependent ARF-type GTPase activating protein family)
- ZIGA4 (ARF GAP-like zinc finger-containing protein ZIGA4)

Regulation (9):
AT1G14010 AT1G57620 AT1G69460 AT2G03040 AT2G03290 AT3G10780 AT3G22845 AT3G29070 ERD2

MapMan bin: Vesicle trafficking > Coat protein I (COPI) coatomer machinery
Identifier: 22.3
Parent bin: Vesicle trafficking
Child terms with annotated genes: Vesicle trafficking > Coat protein I (COPI) coatomer machinery > coat protein complex (11); Vesicle trafficking > Coat protein I (COPI) coatomer machinery > coat protein recruiting (13); Vesicle trafficking > Coat protein I (COPI) coatomer machinery > ARF-GTPase guanyl-nucleotide exchange factor (ARF-GEF) activities (7); Vesicle trafficking > Coat protein I (COPI) coatomer machinery > ARF-GTPase-activating (ARF-GAP) activities (13); Vesicle trafficking > Coat protein I (COPI) coatomer machinery > trafficking regulation (9)
